Other glycan degradation - Pendulispora rubella
KEGG pathway prue00511
Organism: Pendulispora rubella (Prokaryotes > Bacteria > Myxococcota > Pendulispora)
The steps and any description are KEGG's general ones. This genome's genes are matched to them by orthology.
Class: Metabolism > Glycan biosynthesis and metabolism

[Genes]
* LVJ94_14295: glycoside hydrolase [K01186; EC 3.2.1.18]
* LVJ94_01640: beta galactosidase jelly roll domain-containing protein [K01190; EC 3.2.1.23]
* LVJ94_04470: family 1 glycosylhydrolase [K01190; EC 3.2.1.23]
* LVJ94_05965: beta galactosidase jelly roll domain-containing protein [K01190; EC 3.2.1.23]
* LVJ94_14285: DUF4982 domain-containing protein [K01190; EC 3.2.1.23]
* LVJ94_31230: DUF4982 domain-containing protein [K01190; EC 3.2.1.23]
* LVJ94_32495: hypothetical protein [K01190; EC 3.2.1.23]
* LVJ94_00545: family 20 glycosylhydrolase [K12373; EC 3.2.1.52]
* LVJ94_01010: beta-N-acetylhexosaminidase [K12373; EC 3.2.1.52]
* LVJ94_04195: family 20 glycosylhydrolase [K12373; EC 3.2.1.52]
* LVJ94_11730: carbohydate-binding domain-containing protein [K12373; EC 3.2.1.52]
* LVJ94_26185: carbohydate-binding domain-containing protein [K12373; EC 3.2.1.52]
* LVJ94_38415: family 20 glycosylhydrolase [K12373; EC 3.2.1.52]
* LVJ94_37480: discoidin domain-containing protein [K01206; EC 3.2.1.51]
* LVJ94_43740: alpha-L-fucosidase [K01206; EC 3.2.1.51]
* LVJ94_44025: alpha-L-fucosidase [K01206; EC 3.2.1.51]
* LVJ94_35835: N(4)-(beta-N-acetylglucosaminyl)-L-asparaginase [K01444; EC 3.5.1.26]
